FAD biosynthesis in Halorubrum saccharovorum

Class: Cofactor biosynthesis. Proteins placed by automatic annotation (unreviewed entries).

Sub-pathway: FAD from FMN
Step 1 of 1: FAD synthase (EC 2.7.7.2). Genes: ribL (FK85_06140, A0A081EXI4)
  FMN + ATP + H(+) = FAD + diphosphate [RHEA:17237]
